Cobalamin transport and metabolism - Pedobacter sp. KBS0701
KEGG pathway pek04980
Organism: Pedobacter sp. KBS0701 (Prokaryotes > Bacteria > Bacteroidota > Pedobacter)
Genes are placed on KEGG's reference pathway by orthology. The organism may not use every step.
Class: Organismal Systems > Digestive system

Interactions and regulation (reference wiring, genes placed by orthology)
  Key: -> activation, -| inhibition, => induced expression, =| repressed expression, --- binding, -+- dissociation, ..> indirect effect, -/- lost interaction, ... state change.
  FFJ24_007095 [MMAB] -> Cob(II)alamin (binding/association)
  Cobamide coenzyme --- meaB

Genes
  FFJ24_007095: cob(I)yrinic acid a,c-diamide adenosyltransferase [K00798; EC 2.5.1.17]
  meaB (FFJ24_023465): methylmalonyl Co-A mutase-associated GTPase MeaB [K07588; EC 3.6.5.-]
  metH (FFJ24_024040): methionine synthase [K00548; EC 2.1.1.13]
